Organism: Trifolium pratense
Source: MapMan bin assignment (PLAZA 5.0)

Genes assigned to this bin (1):
- TPR.G18698

MapMan bin: Secondary metabolism > phenolics > flavonoid biosynthesis > anthocyanidins > leucoanthocyanidin reductase
Identifier: 9.2.2.10.4
Parent bin: Secondary metabolism > phenolics > flavonoid biosynthesis > anthocyanidins
